Gluconeogenesis in Thermofilum pendens Hrk 5

Class: Carbohydrate biosynthesis. Proteins placed by automatic annotation (unreviewed entries).

Member: phosphoenolpyruvate carboxykinase (GTP) (EC 4.1.1.32). Genes: pckG (Tpen_1532, A1S0E8)
  oxaloacetate + GTP = phosphoenolpyruvate + GDP + CO2 [RHEA:10388]
Member: fructose-bisphosphatase (EC 3.1.3.11); fructose-bisphosphate aldolase (EC 4.1.2.13). Genes: fbp (Tpen_0196, A1RWM6)
  beta-D-fructose 1,6-bisphosphate + H2O = beta-D-fructose 6-phosphate + phosphate [RHEA:11064]
  beta-D-fructose 1,6-bisphosphate = D-glyceraldehyde 3-phosphate + dihydroxyacetone phosphate [RHEA:14729]
Member: pyruvate, water dikinase (EC 2.7.9.2). Genes: Tpen_0588 (A1RXR3)
  pyruvate + ATP + H2O = phosphoenolpyruvate + AMP + phosphate + 2 H(+) [RHEA:11364]
Member: triose-phosphate isomerase (EC 5.3.1.1). Genes: tpiA (Tpen_0880, A1RYK1)
  D-glyceraldehyde 3-phosphate = dihydroxyacetone phosphate [RHEA:18585]
